Proline biosynthesis in Acidobacterium capsulatum ATCC 51196

Genome GCF_000022565.1 (Acidobacteriota); 2 of 4 orthologous groups present.

- ProC, Pyrroline-5-carboxylate reductase (COG0345; EC 1.5.1.2): ACP_RS05910 (WP_015896385.1, 280 aa)
  (1) L-proline + NAD(+) = (S)-1-pyrroline-5-carboxylate + NADH + 2 H(+). (2) L-proline + NADP(+) = (S)-1-pyrroline-5-carboxylate + NADPH + 2 H(+)
- OCDMu, Ornithine cyclodeaminase (COG2423; EC 4.3.1.12): ACP_RS18260 (WP_015896309.1, 691 aa)
  L-ornithine = L-proline + NH4(+)
Not found in this genome: ProB (COG0263), ProA (COG0014)
